A KEGG organism pathway
Organism: Mustela putorius furo (domestic ferret) (Eukaryotes > Animals > Mammals > Carnivora)
Derived from the reference map by orthology, which does not show that the pathway is active here.

Genes:
* POLR1A (101679921): DNA-directed RNA polymerase I subunit RPA1 [K02999; EC 2.7.7.6]
* POLR1H (101686481): DNA-directed RNA polymerase I subunit RPA12 [K03000]
* POLR1B (101672511): DNA-directed RNA polymerase I subunit RPA2 [K03002; EC 2.7.7.6]
* POLR1F (101677910): DNA-directed RNA polymerase I subunit RPA43 [K03004]
* POLR1E (101674577): DNA-directed RNA polymerase I subunit RPA49 [K03005]
* POLR2A (101687537): DNA-directed RNA polymerase II subunit RPB1 [K03006; EC 2.7.7.6]
* POLR2J (101693232): DNA-directed RNA polymerase II subunit RPB11-a [K03008]
* POLR2B (101690726): DNA-directed RNA polymerase II subunit RPB2 [K03010; EC 2.7.7.6]
* POLR2C (101689181): DNA-directed RNA polymerase II subunit RPB3 [K03011]
* POLR2D (101672034): DNA-directed RNA polymerase II subunit RPB4 isoform X2 [K03012]
* POLR2E (101678669): DNA-directed RNA polymerases I, II, and III subunit RPABC1 [K03013]
* POLR2F (101684957): DNA-directed RNA polymerases I, II, and III subunit RPABC2 [K03014]
* POLR2G (101685361): DNA-directed RNA polymerase II subunit RPB7 [K03015]
* POLR2H (101684197): DNA-directed RNA polymerases I, II, and III subunit RPABC3 [K03016]
* POLR2I (101681566): DNA-directed RNA polymerase II subunit RPB9 [K03017]
* POLR3A (101678912): DNA-directed RNA polymerase III subunit RPC1 [K03018; EC 2.7.7.6]
* POLR3K (106005612): DNA-directed RNA polymerase III subunit RPC10 [K03019]
* POLR3B (101674366): DNA-directed RNA polymerase III subunit RPC2 [K03021; EC 2.7.7.6]
* POLR3H (101681129): DNA-directed RNA polymerase III subunit RPC8 [K03022]
* POLR3C (101682791): DNA-directed RNA polymerase III subunit RPC3 isoform X1 [K03023]
* POLR3G (101685713): DNA-directed RNA polymerase III subunit RPC7 [K03024]
* POLR3GL (101688086): DNA-directed RNA polymerase III subunit RPC7-like [K03024]
* POLR3F (101685789): DNA-directed RNA polymerase III subunit RPC6 [K03025]
* POLR3D (101677897): DNA-directed RNA polymerase III subunit RPC4 [K03026]
* POLR1C (101691079): DNA-directed RNA polymerases I and III subunit RPAC1 [K03027]
* POLR3E (101692350): DNA-directed RNA polymerase III subunit RPC5 [K14721]
* POLR2M (106003396): DNA-directed RNA polymerase II subunit GRINL1A [K21987]
* CRCP (101670762): DNA-directed RNA polymerase III subunit RPC9 [K25304]
* POLR1G (101691835): DNA-directed RNA polymerase I subunit RPA34 [K25436]

Name of this pathway: RNA polymerase - Mustela putorius furo (domestic ferret)
KEGG pathway mpuf03020
Class: Genetic Information Processing > Transcription
